A KEGG organism pathway
Organism: Pseudocercospora fijiensis (Eukaryotes > Fungi > Ascomycetes > Dothideomycetes)
Projected from a reference pathway through KEGG orthologs, so not all of it need apply to this organism.

[Interactions and regulation (reference wiring, genes placed by orthology)]
MYCFIDRAFT_150005 [HGS] binds MYCFIDRAFT_25096 [TSG101].
MYCFIDRAFT_87708 [RAN] binds MYCFIDRAFT_214497 [XPO1].

[Genes]
MYCFIDRAFT_59920: hypothetical protein [K09578; EC 5.2.1.8]
MYCFIDRAFT_215812: hypothetical protein [K11648]
MYCFIDRAFT_156976: hypothetical protein [K15436]
MYCFIDRAFT_39249: hypothetical protein [K06062; EC 2.3.1.48]
MYCFIDRAFT_90435: hypothetical protein [K15171]
MYCFIDRAFT_114530: hypothetical protein [K15172]
MYCFIDRAFT_214497: hypothetical protein [K14290]
MYCFIDRAFT_87708: hypothetical protein [K07936]
MYCFIDRAFT_150005: vacuolar protein sorting-associated protein 27 [K12182]
MYCFIDRAFT_25096: hypothetical protein [K12183]
MYCFIDRAFT_122388: hypothetical protein [K12195]
MYCFIDRAFT_45948: hypothetical protein [K12194]
MYCFIDRAFT_152161: hypothetical protein [K12200]
MYCFIDRAFT_33764: hypothetical protein [K12196]

Name of this pathway: Viral life cycle - HIV-1 - Pseudocercospora fijiensis
KEGG pathway pfj03250
Class: Genetic Information Processing > Information processing in viruses
